C5-Branched dibasic acid metabolism - Kluyvera intermedia
KEGG pathway kie00660
Organism: Kluyvera intermedia (Prokaryotes > Bacteria > Enterobacteria > Kluyvera)
Projected from a reference pathway through KEGG orthologs, so not all of it need apply to this organism.
Class: Metabolism > Carbohydrate metabolism

Isoleucine biosynthesis, pyruvate => 2-oxobutanoate (module M00535, partly present)
1) Pyruvate => (R)-2-Methylmalate. Reaction R07399. No gene is listed for this step.
2) (R)-2-Methylmalate <=> 2-Methylmaleate. (R)-2-Methylmalate <=> 2-Methylmaleate + H2O (R03896, EC 4.2.1.35). Catalysed by 3-isopropylmalate/(R)-2-methylmalate dehydratase large subunit: leuC (NCTC12125_02964); 3-isopropylmalate/(R)-2-methylmalate dehydratase small subunit: leuD1 (NCTC12125_02965).
3) 2-Methylmaleate <=> D-erythro-3-Methylmalate. 2-Methylmaleate + H2O <=> D-erythro-3-Methylmalate (R03898, EC 4.2.1.35). Catalysed by 3-isopropylmalate/(R)-2-methylmalate dehydratase large subunit: leuC; 3-isopropylmalate/(R)-2-methylmalate dehydratase small subunit: leuD1.
4) D-erythro-3-Methylmalate <=> 2-Oxobutanoate. 2-Oxobutanoate + CO2 + NADH + H+ <=> D-erythro-3-Methylmalate + NAD+ (R00994, EC 1.1.1.85). Catalysed by 3-isopropylmalate dehydrogenase: leuB (NCTC12125_02963).

Further reactions
Pyruvate => (S)-2-Acetolactate. (S)-2-Acetolactate + CO2 <=> 2 Pyruvate (R00226, EC 2.2.1.6). Catalysed by acetolactate synthase I/II/III large subunit: ilvI_2 (NCTC12125_02959), ilvG (NCTC12125_03630), budB_1 (NCTC12125_02728), ilvB (NCTC12125_03820); acetolactate synthase I/III small subunit: ilvH (NCTC12125_02957), ilvN (NCTC12125_03821); acetolactate synthase II small subunit: ilvM (NCTC12125_03629).
(S)-2-Acetolactate => (R)-Acetoin. (S)-2-Acetolactate <=> (R)-Acetoin + CO2 (R02948, EC 4.1.1.5). Catalysed by acetolactate decarboxylase: aldB (NCTC12125_02731).
Itaconate <=> Itaconyl-CoA. ATP + Itaconate + CoA <=> ADP + Orthophosphate + Itaconyl-CoA (R02404, EC 6.2.1.5). Catalysed by succinyl-CoA synthetase alpha subunit: sucD (NCTC12125_02262); succinyl-CoA synthetase beta subunit: sucC (NCTC12125_02263).

Compounds on the reference map, across all species
Pyruvate; Acetyl-CoA; L-Glutamate; 2-Oxoglutarate; Acetate; Glyoxylate; Propanoyl-CoA; 2-Oxobutanoate; cis-Aconitate; Itaconate; Itaconyl-CoA; 4-Methylene-L-glutamate; (R)-Acetoin; (3S)-Citramalyl-CoA; 4-Methylene-L-glutamine; Mesaconate; 2-Methylmaleate; trans-Aconitate; (R)-2-Methylmalate; (S)-2-Methylmalate; 2-Hydroxyglutarate; Propanoyl phosphate; L-threo-3-Methylaspartate; (S)-2-Acetolactate; L-erythro-3-Methylmalyl-CoA; 2-Methylfumaryl-CoA; L-threo-3-Methylmalate; Methyloxaloacetate; D-threo-3-Methylmalate; D-erythro-3-Methylmalate; Parapyruvate; 4-Hydroxy-4-methylglutamate; 4-Methylene-2-oxoglutarate; 4-Methyl-L-glutamate; 2-Hydroxyparaconate

Related pathways
Glycolysis / Gluconeogenesis; Citrate cycle (TCA cycle); Alanine, aspartate and glutamate metabolism; Valine, leucine and isoleucine biosynthesis; Pyruvate metabolism; Propanoate metabolism; Nicotinate and nicotinamide metabolism
